Organism: Ceratophyllum demersum
Source: MapMan bin assignment (PLAZA 5.0)

Genes assigned to this bin (5):
CDE05G3044, CDE03G0045, CDE06G0180, CDE06G0034, CDE09G0832

MapMan bin: External stimuli response > symbiont > symbiosis signalling pathway > transcription factor (NIN)
Identifier: 26.10.1.8
Parent bin: External stimuli response > symbiont > symbiosis signalling pathway
